Organism: Micromonas commoda
Source: MapMan bin assignment (PLAZA 5.0)

Ubiquitin adaptor protein (1):
MCO09G703

Deubiquitination (1):
MCO15G191

MapMan bin: Vesicle trafficking > endocytic trafficking > ubiquitylated cargo adaptation
Identifier: 22.4.3
Parent bin: Vesicle trafficking > endocytic trafficking
Child terms with annotated genes: Vesicle trafficking > endocytic trafficking > ubiquitylated cargo adaptation > ubiquitin adaptor protein (TOL) (1); Vesicle trafficking > endocytic trafficking > ubiquitylated cargo adaptation > cargo deubiquitination (1)
